Glyoxylate and dicarboxylate metabolism in Noviherbaspirillum denitrificans TSA40
Subsystem of EMBL GEMs Noviherbaspirillum denitrificans TSA40, a genome-scale metabolic model of Noviherbaspirillum denitrificans TSA40. It holds 3 reactions and 8 genes.
The model file names no subsystems; reactions are grouped by the subsystem or pathway that their identifiers have in BiGG, VMH, KEGG or MetaCyc, so a group may be only a fragment of its pathway.

- Glycolate + O2 → Glyoxylate + Hydrogen peroxide in the cytosol. Glycolate oxidase (EC 1.1.3.15), encoded by WP_088709669.1 or (WP_088706607.1 and WP_088706608.1 and WP_088706609.1).
- Glyoxylate + H2O + NAD+ → 2 H+ + NADH + Oxalate in the cytosol. Glyoxylate oxidase, encoded by WP_088706459.1 or WP_088707104.1 or WP_088707562.1.
- Glycine + H2O + O2 → Glyoxylate + Hydrogen peroxide + Ammonium in the cytosol. Glycine oxidase (EC 1.4.3.19, 1.4.3.3), encoded by WP_088708242.1.

Genes: WP_088706459.1, WP_088707104.1, WP_088707562.1, WP_088709669.1, WP_088706607.1, WP_088706608.1, WP_088706609.1, WP_088708242.1